Organism: Brumimicrobium oceani. Proteins placed by automatic annotation (unreviewed entries).

Sub-pathway: (S)-dihydroorotate from bicarbonate
Step 1 of 3: carbamoyl-phosphate synthase (glutamine-hydrolyzing) (EC 6.3.5.5); glutaminase (EC 3.5.1.2). Genes: carA (DIT68_09375, A0A2U2XCG6)
  hydrogencarbonate + L-glutamine + 2 ATP + H2O = carbamoyl phosphate + L-glutamate + 2 ADP + phosphate + 2 H(+) [RHEA:18633]
  L-glutamine + H2O = L-glutamate + NH4(+) [RHEA:15889]
Step 2 of 3: aspartate carbamoyltransferase (EC 2.1.3.2). Genes: pyrB (DIT68_14960, A0A2U2X0X7)
  carbamoyl phosphate + L-aspartate = N-carbamoyl-L-aspartate + phosphate + H(+) [RHEA:20013]

Sub-pathway: orotate from (S)-dihydroorotate (quinone route)
Step 1 of 1: dihydroorotate dehydrogenase (quinone) (EC 1.3.5.2). Genes: pyrD (DIT68_00545, A0A2U2XGA5)
  (S)-dihydroorotate + a quinone = orotate + a quinol [RHEA:30187]

Sub-pathway: UMP from orotate
Step 1 of 2: orotate phosphoribosyltransferase (EC 2.4.2.10). Genes: pyrE (DIT68_02065, A0A2U2XGZ4)
  orotidine 5'-phosphate + diphosphate = orotate + 5-phospho-alpha-D-ribose 1-diphosphate [RHEA:10380]
Step 2 of 2: orotidine-5'-phosphate decarboxylase (EC 4.1.1.23). Genes: pyrF (DIT68_04295, A0A2U2XF94)
  orotidine 5'-phosphate + H(+) = UMP + CO2 [RHEA:11596]

Pathway: UMP biosynthesis via de novo pathway (pyrimidine metabolism) in Brumimicrobium oceani.
